One subsystem of EMBL GEMs Metallibacterium scheffleri DKE6, a genome-scale metabolic model of Metallibacterium scheffleri DKE6: 10 reactions and 11 genes.
The model file names no subsystems; reactions are grouped by the subsystem or pathway that their identifiers have in BiGG, VMH, KEGG or MetaCyc, so a group may be only a fragment of its pathway.

1. Oxoglutarate dehydrogenase (dihydrolipoamide S-succinyltransferase), EC 2.3.1.61
   CoA + S Succinyldihydrolipoamide -> Succinyl-CoA + Dihydrolipoamide  (cytosol)
   Genes: WP_081128145.1

2. Succinyl-CoA synthetase (ADP-forming), EC 6.2.1.5
   ATP + CoA + Succinate <-> ADP + Phosphate + Succinyl-CoA  (cytosol)
   Genes: WP_081129659.1 and WP_081129662.1

3. Fumarase, EC 4.2.1.2
   Fumarate + H2O <-> L-Malate  (cytosol)
   Genes: WP_081128135.1

4. Malate dehydrogenase, EC 1.1.1.37
   L-Malate + NAD+ <-> H+ + NADH + Oxaloacetate  (cytosol)
   Genes: WP_081128850.1

5. Citrate synthase, EC 2.3.3.3
   Acetyl-CoA + H2O + Oxaloacetate -> Citrate + CoA + H+  (cytosol)
   Genes: WP_081125840.1

6. Aconitase, EC 4.2.1.3
   Citrate <-> Isocitrate  (cytosol)
   Genes: WP_081128044.1

7. Aconitase (half-reaction B, Isocitrate hydro-lyase), EC 4.2.1.3
   Cis-Aconitate + H2O <-> Isocitrate  (cytosol)
   Genes: WP_081128044.1

8. Isocitrate dehydrogenase (NADP), EC 1.1.1.42
   Isocitrate + NADP+ <-> 2-Oxoglutarate + CO2 + NADPH  (cytosol)
   Genes: WP_081125880.1

9. 2-Oxogluterate dehydrogenase, EC 2.3.1.61
   2-Oxoglutarate + CoA + NAD+ -> CO2 + NADH + Succinyl-CoA  (cytosol)
   Genes: (WP_081126458.1 and WP_081128143.1 and WP_081128145.1) or (WP_081128143.1 and WP_081128145.1 and WP_081128147.1)

10. Aconitase (half-reaction A, Citrate hydro-lyase), EC 4.2.1.3
   Citrate <-> Cis-Aconitate + H2O  (cytosol)
   Genes: WP_081128044.1

Subsystem: Citric Acid Cycle